# Shigellosis - Dipodomys spectabilis (banner-tailed kangaroo rat)
KEGG pathway dsp05131
Organism: Dipodomys spectabilis (banner-tailed kangaroo rat) (Eukaryotes > Animals > Mammals > Rodents)
Projected from a reference pathway through KEGG orthologs, so not all of it need apply to this organism.
Class: Human Diseases > Infectious disease: bacterial

Shigellosis, or bacillary dysentery, is an intestinal infection caused by Shigella, a genus of enterobacteria. Shigella are potential food-borne pathogens that are capable of colonizing the intestinal epithelium by exploiting epithelial-cell functions and circumventing the host innate immune response. During basolateral entry into the host-cell cytoplasm, Shigella deliver a subset of effectors into the host cells through the type III secretion system. The effectors induce membrane ruffling through the stimulation of the Rac1-WAVE-Arp2/3 pathway, enabling bacterial entry into the epithelial cells. During multiplication within the cells, Shigella secrete another subset of effectors. VirG induces actin polymerization at one pole of the bacteria, allowing the bacteria to spread intracellularly and to infect adjacent cells. OspF, OspG and IpaH(9.8) downregulate the production of proinflammatory cytokines such as IL-8, helping bacteria circumvent the innate immune response.

## Interactions and regulation (reference wiring, genes placed by orthology)
- Key: -> activation, -| inhibition, => induced expression, =| repressed expression, --- binding, -+- dissociation, ..> indirect effect, -/- lost interaction, ... state change.
- the complex of Vcl + Tln2/Tln1 -> Actg1/Actb
- the complex of Itga5 + Itgb1 -> Src; Ptk2
- the complex of Itga5 + Itgb1 --- Actn4/Actn1; Ilk; Tln2/Tln1
- Tln2/Tln1 --- Vcl
- Ilk -> Actg1/Actb
- Actn4/Actn1 -> Actg1/Actb
- Ptk2 --- Tln2/Tln1
- Ptk2 -> Hcls1/Cttn; the complex of Bcar1 + Crkl/Crk; Pxn (phosphorylation)
- Ptk2 -> Rhoa/122115017 [RHOA] (indirect effect)
- Rhoa/122115017 [RHOA] -> Diaph1; Rock1/Rock2
- Diaph1 -> Actg1/Actb (indirect effect)
- Rock1/Rock2 -> Myl2 group (Myl2, Myl7, Myl9, Myl10, Myl12b, Myl11, 122104423 [MYL12]) (phosphorylation)
- Myl2 group -> Actg1/Actb (indirect effect)
- Pxn -> the complex of Bcar1 + Crkl/Crk
- Pxn -> Cdc42/122119115 [CDC42] (indirect effect)
- the complex of Bcar1 + Crkl/Crk -> Elmo1 group (Elmo1, Elmo2, 122120767 [ELMO1], 122120775 [ELMO1], 122120796 [ELMO1], 122120802 [ELMO1])
- Hcls1/Cttn -> Crkl/Crk; Actr2 group (Actr2, Actr3b, Actr3, Arpc5, Arpc5l, Arpc4, Arpc3, Arpc1b, Arpc1a, Arpc2, 122115033 [ARPC2], 122124266 [ARPC2])
- Actr2 group -> Actg1/Actb
- Src --- Tln2/Tln1
- Src -> Hcls1/Cttn; the complex of Bcar1 + Crkl/Crk; Pxn (phosphorylation)
- Src -> Rhoa/122115017 [RHOA] (indirect effect)
- the complex of Dock1 + Elmo1 group -> Rac1
- Rac1 -> Wasf1/Wasf2
- Wasf1/Wasf2 -> Actr2 group
- Cdc42/122119115 [CDC42] --- Wasl
- Wasl -> Actr2 group
- Wasl --- Vcl
- Vcl --- Pfn2 group (Pfn2, Pfn3, Pfn1, Pfn4)
- 1-Phosphatidyl-1D-myo-inositol 5-phosphate -> Egfr
- Egfr -> Pik3cb group (Pik3cb, Pik3ca, Pik3cd, Pik3r2, Pik3r1, 122123339 [PIK3CA_B_D], 122108047 [PIK3R1_2_3])
- Pik3cb group -> Phosphatidylinositol-3,4,5-trisphosphate
- Phosphatidylinositol-3,4,5-trisphosphate -> Cyth1 group (Cyth1, Cyth3, Cyth4, Cyth2); Akt2/Akt1/Akt3
- Cyth1 group -> Arf6
- Arf6 -> Arf1/Arl17a/122120604 [ARF1_2]
- Arf1/Arl17a/122120604 [ARF1_2] -> Wasf1/Wasf2
- Akt2/Akt1/Akt3 -> Mdm2 (phosphorylation)
- Akt2/Akt1/Akt3 -> Rps6kb2/Rps6kb1 (phosphorylation, indirect effect)
- Akt2/Akt1/Akt3 -| Foxo1 group (Foxo1, Foxo3, Foxo4, Foxo6); Gsk3a/Gsk3b (phosphorylation)
- Mdm2 -| Tp53
- Tp53 => Bcl2l1; Bcl2
- Atm -> Tp53
- Plcb3 group (Plcb3, Plcb2, Plcb1, Plcb4, Plcd1, Plcd3, Plcd4, Plce1, Plcg1, Plcz1, 122101855 [PLCZ]) -> D-myo-Inositol 1,4,5-trisphosphate
- D-myo-Inositol 1,4,5-trisphosphate -> Itpr1/Itpr2/Itpr3
- Itpr1/Itpr2/Itpr3 -> Calcium cation
- Calcium cation -> Cast
- Cast -| the complex of Capns1 + Capn1/Capn2
- Capn1/Capn2 -| Tp53 (phosphorylation)
- Bnip3 -> Ppid
- the complex of Hk3 group (Hk3, Hk1, Hkdc1, Hk2, 122098737 [HK]) + Vdac1 -| Bax (indirect effect)
- Bax -> 122110854 [CYC] group (122110854 [CYC], 122112201 [CYC], 122115021 [CYC], 122116980 [CYC], 122117286 [CYC], 122124195 [CYC]) (indirect effect)
- Il1b -> Il1r1
- Il1r1 -> Traf6 (indirect effect)
- Traf6 -> the complex of Tab1/Tab2/Tab3 + Map3k7
- the complex of Tab1/Tab2/Tab3 + Map3k7 -> Chuk/Ikbkb (phosphorylation)
- Lipopolysaccharide -> Cd14
- Cd14 -> Tlr4
- Tlr4 -> Traf6 (indirect effect)
- Tnf -> Tnfrsf1a
- Tnfrsf1a -> the complex of Traf2/Traf5 + Ripk1 + Tradd
- the complex of Traf2/Traf5 + Ripk1 + Tradd -> the complex of Tab1/Tab2/Tab3 + Map3k7
- Tlr5 -> Traf6 (indirect effect)
- the complex of Ube2n group (Ube2n, 122096045 [UBE2N], 122112388 [UBE2N], 122112390 [UBE2N]) + Ube2v1/Ube2v2 -> Traf2/Traf5 (ubiquitination)
- Tnip1 -| Ikbkg
- the complex of Chuk/Ikbkb + Ikbkg phosphorylates Nfkbia/Nfkbib
- Nfkbia/Nfkbib -+- the complex of Nfkb1 + Rela
- the complex of Nfkb1 + Rela => Tnf; Cxcl8; Tifa
- the complex of Rbx1 group (Rbx1, Cul1, Skp1, 122112677 [SKP1]) + Fbxw11/Btrc + Ube2d2 group (Ube2d2, Ube2d1, Ube2d3, Ube2d4, 122096800 [UBE2D], 122113952 [UBE2D], 122114499 [UBE2D], 122121068 [UBE2D]) -> Nfkbia/Nfkbib (ubiquitination)
- U2af1l4/U2af1 => Cxcl8; Ccl5; Csf2; Il1b
- Diacylglycerol -> Prkcd/Prkce/Prkcq
- Prkcd/Prkce/Prkcq -> Traf2 (indirect effect)
- Traf2 -> Ripk1
- Ripk1 -> the complex of Tab1/Tab2/Tab3 + Map3k7
- the complex of Rbck1 + Rnf31 + Sharpin -> Ripk1 (ubiquitination)
- Diacylglycerol -> the complex of Bcl10 + Malt1 (indirect effect)
- the complex of Bcl10 + Malt1 -> Traf6
- D-glycero-beta-D-manno-Heptose 1,7-bisphosphate -> Tifa (indirect effect)
- Tifa -> Traf6
- the complex of Ube2v1/Ube2v2 + Ube2n group -> Traf6
- the complex of Nod1 + Arhgef2 -> Ripk2
- Ripk2 -> Chuk/Ikbkb (phosphorylation)
- Ripk2 -> Mapk10/Mapk9/Mapk8 (indirect effect)
- Ripk2 => Bcl2 (indirect effect)
- Bcl2 -| Ppid
- Mapk10/Mapk9/Mapk8 -> Jun (phosphorylation)
- Cgas -> Sting1 via Cyclic GMP-AMP
- Arf1/Arl17a/122120604 [ARF1_2] -> Sting1
- Sting1 -> Tbk1
- Tbk1 -> Irf3
- Irf3 => Ifnb1
- Mapk1/Mapk3 -> Rps6ka5 (phosphorylation)
- Rps6ka5 -> 122094939 [H3] group (122094939 [H3], 122109276 [H3], 122109298 [H3], 122111234 [H3], 122111387 [H3], 122111388 [H3], 122111530 [H3], 122111556 [H3], 122111557 [H3], 122126781 [H3]); Cbx3 group (Cbx3, 122097757 [CBX3], 122111738 [CBX3], 122112552 [CBX3]) (phosphorylation)
- 122094939 [H3] group => Cxcl8
- Cbx3 group => Cxcl8
- the complex of Atg16l1 + Atg5 + Atg12 -> Map1lc3a/Map1lc3b
- Myd88 -> Tbk1 (indirect effect)
- Rraga group (Rraga, Rragb, Rragd, Rragc) -> Mtor/Rptor/Akt1s1
- 1-Phosphatidyl-1D-myo-inositol 3-phosphate --- Wipi1/Wipi2
- Wipi1/Wipi2 --- Tecpr1
- Tecpr1 --- Atg5
- Map1lc3a/Map1lc3b --- Sqstm1; Calcoco2
- Calcoco2 --- Uba52 group (Uba52, Rps27a, Ubc, Ubb, 122103376 [RP-S27Ae], 122120078 [RP-S27Ae], 122115862 [UBB_C]); Septin2 group (Septin2, Septin3, Septin12, Septin9, Septin11, Septin8, Septin6, Septin7)
- Sqstm1 --- Uba52 group; Septin2 group
- C3 is linked to Atg16l1 (relation type not given)
- Atg16l1 is linked to Map1lc3a/Map1lc3b (relation type not given)
- Fnbp1l/Fnbp1 -| Sqstm1; Calcoco2 (indirect effect)
- Naip -> Nlrc4
- Nlrc4 -> the complex of 122096240 [PYCARD] + 122104170 [CASP1]
- Glmn/122117706 [GLMN] -| Nlrp3; Nlrc4
- Nlrp3 -> the complex of 122096240 [PYCARD] + 122104170 [CASP1]
- 122104170 [CASP1] -> Il1b; Il18

## Genes
- Hk3 (122096516): hexokinase-3 [K00844; EC 2.7.1.1]
- 122098737: hexokinase-2-like [K00844; EC 2.7.1.1]
- Hk1 (122122251): hexokinase-1 isoform X1 [K00844; EC 2.7.1.1]
- Hkdc1 (122122283): hexokinase HKDC1 [K00844; EC 2.7.1.1]
- Hk2 (122125146): hexokinase-2 [K00844; EC 2.7.1.1]
- Pik3c3 (122104335): phosphatidylinositol 3-kinase catalytic subunit type 3 [K00914; EC 2.7.1.137]
- Pik3cb (122095294): phosphatidylinositol 4,5-bisphosphate 3-kinase catalytic subunit beta isoform [K00922; EC 2.7.1.153]
- Pik3ca (122107232): phosphatidylinositol 4,5-bisphosphate 3-kinase catalytic subunit alpha isoform [K00922; EC 2.7.1.153]
- Pik3cd (122121501): phosphatidylinositol 4,5-bisphosphate 3-kinase catalytic subunit delta isoform isoform X1 [K00922; EC 2.7.1.153]
- 122123339: phosphatidylinositol 4,5-bisphosphate 3-kinase catalytic subunit delta isoform-like [K00922; EC 2.7.1.153]
- Plcg1 (122120202): 1-phosphatidylinositol 4,5-bisphosphate phosphodiesterase gamma-1 [K01116; EC 3.1.4.11]
- Capn1 (122104935): calpain-1 catalytic subunit isoform X1 [K01367; EC 3.4.22.52]
- 122104170: caspase-1-like isoform X1 [K01370; EC 3.4.22.36]
- Bax (122125840): apoptosis regulator BAX [K02159]
- Bcl2 (122119434): apoptosis regulator Bcl-2 isoform X1 [K02161]
- Nfkb1 (122127164): nuclear factor NF-kappa-B p105 subunit isoform X1 [K02580]
- Nfkbib (122097420): NF-kappa-B inhibitor beta [K02581]
- Pik3r2 (122100872): LOW QUALITY PROTEIN: phosphatidylinositol 3-kinase regulatory subunit beta [K02649]
- 122108047: phosphoinositide-3-kinase regulatory subunit alpha/beta/delta [K02649]
- Pik3r1 (122117343): phosphatidylinositol 3-kinase regulatory subunit alpha isoform X1 [K02649]
- Ripk1 (122108407): receptor-interacting serine/threonine-protein kinase 1 [K02861; EC 2.7.11.1]
- Uba52 (122100897): ubiquitin-60S ribosomal protein L40 [K02927]
- 122103376: ubiquitin-40S ribosomal protein S27a [K02977]
- Rps27a (122117494): ubiquitin-40S ribosomal protein S27a [K02977]
- 122120078: ubiquitin-40S ribosomal protein S27a-like [K02977]
- Gsk3b (122096813): glycogen synthase kinase-3 beta [K03083; EC 2.7.11.26]
- 122112677: S-phase kinase-associated protein 1-like [K03094]
- Skp1 (122115441): S-phase kinase-associated protein 1 [K03094]
- Tnf (122111281): tumor necrosis factor isoform X1 [K03156]
- Tnfrsf1a (122102541): tumor necrosis factor receptor superfamily member 1A [K03158]
- Tradd (122126138): tumor necrosis factor receptor type 1-associated DEATH domain protein [K03171]
- Traf2 (122099715): TNF receptor-associated factor 2 [K03173; EC 2.3.2.27]
- Traf6 (122117775): TNF receptor-associated factor 6 isoform X1 [K03175; EC 2.3.2.27]
- Cul1 (122105888): cullin-1 [K03347]
- Fbxw11 (122101862): F-box/WD repeat-containing protein 11 isoform X1 [K03362]
- Btrc (122115762): F-box/WD repeat-containing protein 1A isoform X1 [K03362]
- Capn2 (122109365): calpain-2 catalytic subunit [K03853; EC 3.4.22.53]
- Rbx1 (122123619): E3 ubiquitin-protein ligase RBX1 [K03868; EC 2.3.2.32]
- C3 (122122722): complement C3 [K03990]
- Cast (122117081): calpastatin [K04281]
- Egfr (122112209): epidermal growth factor receptor isoform X1 [K04361; EC 2.7.10.1]
- Mapk1 (122095844): mitogen-activated protein kinase 1 [K04371; EC 2.7.11.24]
- Mapk3 (122096287): mitogen-activated protein kinase 3 [K04371; EC 2.7.11.24]
- Il1r1 (122121295): interleukin-1 receptor type 1 [K04386]
- Cd14 (122118142): monocyte differentiation antigen CD14 [K04391]
- Rac1 (122113510): ras-related C3 botulinum toxin substrate 1 isoform X1 [K04392]
- Cdc42 (122115178): cell division control protein 42 homolog [K04393]
- 122119115: cell division control protein 42 homolog [K04393]
- Tab1 (122123572): TGF-beta-activated kinase 1 and MAP3K7-binding protein 1 [K04403]
- Tab2 (122102982): TGF-beta-activated kinase 1 and MAP3K7-binding protein 2 [K04404]
- Map3k7 (122107728): mitogen-activated protein kinase kinase kinase 7 isoform X1 [K04427; EC 2.7.11.25]
- Crkl (122095902): crk-like protein [K04438]
- Crk (122102190): adapter molecule crk isoform X1 [K04438]
- Mapk10 (122097824): mitogen-activated protein kinase 10 isoform X1 [K04440; EC 2.7.11.24]
- Mapk9 (122115378): mitogen-activated protein kinase 9 isoform X1 [K04440; EC 2.7.11.24]
- Mapk8 (122116492): mitogen-activated protein kinase 8 isoform X1 [K04440; EC 2.7.11.24]
- Mapk13 (122111502): mitogen-activated protein kinase 13 [K04441; EC 2.7.11.24]
- Mapk14 (122111503): mitogen-activated protein kinase 14 isoform X1 [K04441; EC 2.7.11.24]
- Mapk12 (122123649): mitogen-activated protein kinase 12 isoform X1 [K04441; EC 2.7.11.24]
- Rps6ka5 (122118761): ribosomal protein S6 kinase alpha-5 [K04445; EC 2.7.11.1]
- Jun (122108943): transcription factor AP-1 [K04448]
- Tp53 (122100440): cellular tumor antigen p53 [K04451]
- Akt2 (122097416): RAC-beta serine/threonine-protein kinase [K04456; EC 2.7.11.1]
- Akt1 (122101263): RAC-alpha serine/threonine-protein kinase [K04456; EC 2.7.11.1]
- Akt3 (122126696): RAC-gamma serine/threonine-protein kinase isoform X1 [K04456; EC 2.7.11.1]
- Chuk (122115917): inhibitor of nuclear factor kappa-B kinase subunit alpha isoform X1 [K04467; EC 2.7.11.10]
- Rhoa (122095683): transforming protein RhoA [K04513]
- 122115017: transforming protein RhoA-like [K04513]
- Rock1 (122104238): rho-associated protein kinase 1 [K04514; EC 2.7.11.39]
- Il1b (122100606): interleukin-1 beta [K04519]
- Bcl2l1 (122120267): bcl-2-like protein 1 isoform X1 [K04570]
- Rps6kb2 (122105362): ribosomal protein S6 kinase beta-2 isoform X1 [K04688; EC 2.7.11.1]
- Rps6kb1 (122117335): ribosomal protein S6 kinase beta-1 isoform X1 [K04688; EC 2.7.11.1]
- Atm (122110260): serine-protein kinase ATM [K04728; EC 2.7.11.1]
- Myd88 (122096770): myeloid differentiation primary response protein MyD88 [K04729]
- Nfkbia (122106511): NF-kappa-B inhibitor alpha [K04734]
- Rela (122105094): transcription factor p65 isoform X1 [K04735]
- Itpr1 (122108136): inositol 1,4,5-trisphosphate receptor type 1 isoform X1 [K04958]
- Itpr2 (122100994): inositol 1,4,5-trisphosphate receptor type 2 [K04959]
- Itpr3 (122111510): inositol 1,4,5-trisphosphate receptor type 3 isoform X1 [K04960]
- Tbk1 (122124190): serine/threonine-protein kinase TBK1 [K05410; EC 2.7.11.10]
- Irf3 (122125825): interferon regulatory factor 3 [K05411]
- Ifnb1 (122118962): interferon beta [K05415]
- Csf2 (122115489): granulocyte-macrophage colony-stimulating factor [K05427]
- Il18 (122110254): interleukin 18 [K05482]
- Actg1 (122099409): actin, cytoplasmic 2 [K05692]
- Actb (122113601): actin, cytoplasmic 1 [K05692]
- Actn4 (122097556): alpha-actinin-4 isoform X1 [K05699]
- Actn1 (122118667): alpha-actinin-1 isoform X1 [K05699]
- Vcl (122116475): vinculin isoform X1 [K05700]
- Src (122120491): proto-oncogene tyrosine-protein kinase Src [K05704; EC 2.7.10.2]
- Itgb1 (122112991): integrin beta-1 [K05719]
- Ptk2 (122125312): focal adhesion kinase 1 isoform X1 [K05725; EC 2.7.10.2]
- Bcar1 (122126159): breast cancer anti-estrogen resistance protein 1 isoform X1 [K05726]
- Diaph1 (122118085): protein diaphanous homolog 1 isoform X1 [K05740]
- Wasf2 (122115165): wiskott-Aldrich syndrome protein family member 2 [K05748]
- Wasf1 (122118547): wiskott-Aldrich syndrome protein family member 1 isoform X1 [K05753]
- Arpc5 (122103730): actin-related protein 2/3 complex subunit 5 [K05754]
- Arpc5l (122107112): actin-related protein 2/3 complex subunit 5-like protein isoform X1 [K05754]
- Arpc4 (122107833): actin-related protein 2/3 complex subunit 4 [K05755]
- Arpc3 (122098535): actin-related protein 2/3 complex subunit 3 [K05756]
- Arpc1b (122113650): actin-related protein 2/3 complex subunit 1B [K05757]
- Arpc1a (122113781): actin-related protein 2/3 complex subunit 1A [K05757]
- Arpc2 (122107398): actin-related protein 2/3 complex subunit 2 [K05758]
- 122115033: actin-related protein 2/3 complex subunit 2-like [K05758]
- 122124266: actin-related protein 2/3 complex subunit 2-like [K05758]
- Pfn2 (122095210): profilin-2 isoform X1 [K05759]
- Pfn3 (122096536): profilin-3 [K05759]
- Pfn1 (122108580): profilin-1 [K05759]
- Pfn4 (122122510): profilin-4 [K05759]
- Pxn (122099008): paxillin isoform X1 [K05760]
- Plcd1 (122096748): 1-phosphatidylinositol 4,5-bisphosphate phosphodiesterase delta-1 isoform X1 [K05857; EC 3.1.4.11]
- Plcd3 (122100818): 1-phosphatidylinositol 4,5-bisphosphate phosphodiesterase delta-3 [K05857; EC 3.1.4.11]
- Plcd4 (122107461): 1-phosphatidylinositol 4,5-bisphosphate phosphodiesterase delta-4 [K05857; EC 3.1.4.11]
- Plcb3 (122105124): 1-phosphatidylinositol 4,5-bisphosphate phosphodiesterase beta-3 [K05858; EC 3.1.4.11]
- Plcb2 (122114401): 1-phosphatidylinositol 4,5-bisphosphate phosphodiesterase beta-2 isoform X1 [K05858; EC 3.1.4.11]
- Plcb1 (122120299): 1-phosphatidylinositol 4,5-bisphosphate phosphodiesterase beta-1 isoform X1 [K05858; EC 3.1.4.11]
- Plcb4 (122120360): 1-phosphatidylinositol 4,5-bisphosphate phosphodiesterase beta-4 [K05858; EC 3.1.4.11]
- Plce1 (122115929): 1-phosphatidylinositol 4,5-bisphosphate phosphodiesterase epsilon-1 isoform X1 [K05860; EC 3.1.4.11]
- 122101855: LOW QUALITY PROTEIN: 1-phosphatidylinositol 4,5-bisphosphate phosphodiesterase zeta-1-like [K05861; EC 3.1.4.11]
- Plcz1 (122102598): 1-phosphatidylinositol 4,5-bisphosphate phosphodiesterase zeta-1 [K05861; EC 3.1.4.11]
- Vdac1 (122115367): voltage-dependent anion-selective channel protein 1 [K05862]
- Ppid (122097789): peptidyl-prolyl cis-trans isomerase D [K05864; EC 5.2.1.8]
- Prkcd (122107987): protein kinase C delta type [K06068; EC 2.7.11.13]
- Hcls1 (122097113): hematopoietic lineage cell-specific protein [K06106]
- Cttn (122099879): src substrate cortactin isoform X1 [K06106]
- Cd44 (122117663): CD44 antigen isoform X1 [K06256]
- Tln2 (122114413): talin-2 [K06271]
- Tln1 (122122858): talin-1 isoform X1 [K06271]
- Ilk (122117655): integrin-linked protein kinase [K06272; EC 2.7.11.1]
- Itga5 (122124347): integrin alpha-5 [K06484]
- Mdm2 (122124078): E3 ubiquitin-protein ligase Mdm2 isoform X1 [K06643; EC 2.3.2.27]
- 122096800: ubiquitin-conjugating enzyme E2 D3-like [K06689; EC 2.3.2.23]
- 122113952: ubiquitin-conjugating enzyme E2 D2-like [K06689; EC 2.3.2.23]
- 122114499: ubiquitin-conjugating enzyme E2 D3-like [K06689; EC 2.3.2.23]
- Ube2d2 (122118143): ubiquitin-conjugating enzyme E2 D2 [K06689; EC 2.3.2.23]
- 122121068: ubiquitin-conjugating enzyme E2 D4-like [K06689; EC 2.3.2.23]
- Ube2d1 (122122326): ubiquitin-conjugating enzyme E2 D1 [K06689; EC 2.3.2.23]
- Ube2d3 (122127103): ubiquitin-conjugating enzyme E2 D3 [K06689; EC 2.3.2.23]
- Ube2d4 (122128052): ubiquitin-conjugating enzyme E2 D4 isoform X1 [K06689; EC 2.3.2.23]
- Foxo1 (122112570): forkhead box protein O1 [K07201]
- Mtor (122121508): serine/threonine-protein kinase mTOR [K07203; EC 2.7.11.1]
- Rptor (122099358): regulatory-associated protein of mTOR [K07204]
- Ikbkb (122107663): inhibitor of nuclear factor kappa-B kinase subunit beta isoform X1 [K07209; EC 2.7.11.10]
- Ikbkg (122097005): NF-kappa-B essential modulator isoform X1 [K07210]
- Bcl10 (122107244): B-cell CLL/lymphoma 10 [K07368]
- Malt1 (122104325): mucosa-associated lymphoid tissue lymphoma translocation protein 1 [K07369; EC 3.4.22.-]
- Arf1 (122098931): ADP-ribosylation factor 1 [K07937]
- Arl17a (122103291): ADP-ribosylation factor-like 17-like isoform X1 [K07937]
- 122120604: ADP-ribosylation factor 1-like [K07937]
- Arf6 (122106461): ADP-ribosylation factor 6 [K07941]
- Pik3r4 (122095662): phosphoinositide 3-kinase regulatory subunit 4 [K08333; EC 2.7.11.1]
- Becn1 (122101465): beclin-1 [K08334]
- Becn2 (122103677): beclin-2 [K08334]
- Atg12 (122102007): ubiquitin-like protein ATG12 [K08336]
- Atg5 (122095085): autophagy-related protein 5 [K08339]
- Capns1 (122097502): calpain, small subunit 1 [K08583]
- Nod1 (122120885): nucleotide-binding oligomerization domain-containing protein 1 [K08727]
- 122110854: cytochrome c [K08738]
- 122112201: cytochrome c [K08738]
- 122115021: cytochrome c [K08738]
- 122116980: cytochrome c [K08738]
- 122117286: cytochrome c [K08738]
- 122124195: cytochrome c [K08738]
- Ubc (122098475): polyubiquitin-C [K08770]
- Ubb (122100782): polyubiquitin-B [K08770]
- 122115862: LOW QUALITY PROTEIN: polyubiquitin-like [K08770]
- Gsk3a (122097538): glycogen synthase kinase-3 alpha [K08822; EC 2.7.11.26]
- Ripk2 (122102463): receptor-interacting serine/threonine-protein kinase 2 isoform X1 [K08846; EC 2.7.11.1]
- Foxo3 (122104495): forkhead box protein O3 [K09408]
- Traf5 (122109749): TNF receptor-associated factor 5 [K09849]
- Cxcl8 (122106900): interleukin-8 [K10030]
- Tlr4 (122107098): toll-like receptor 4 isoform X1 [K10160]
- Tlr5 (122109447): toll-like receptor 5 [K10168]
- Myl2 (122098548): myosin regulatory light chain 2, ventricular/cardiac muscle isoform isoform X1 [K10351]
- Map1lc3a (122120336): microtubule-associated proteins 1A/1B light chain 3A isoform X1 [K10435]
- Map1lc3b (122127917): microtubule-associated proteins 1A/1B light chain 3B [K10435]
- 122096045: ubiquitin-conjugating enzyme E2 N [K10580; EC 2.3.2.23]
- 122112388: ubiquitin-conjugating enzyme E2 N-like [K10580; EC 2.3.2.23]
- 122112390: ubiquitin-conjugating enzyme E2 N-like [K10580; EC 2.3.2.23]
- Ube2n (122119172): ubiquitin-conjugating enzyme E2 N [K10580; EC 2.3.2.23]
- Rbck1 (122120321): ranBP-type and C3HC4-type zinc finger-containing protein 1 isoform X1 [K10630; EC 2.3.2.31]
- Ube2v1 (122102252): ubiquitin-conjugating enzyme E2 variant 1 [K10704]
- Ube2v2 (122113162): ubiquitin-conjugating enzyme E2 variant 2 [K10704]
- 122094939: histone H3.3A [K11253]
- 122109276: histone H3-like centromeric protein CSE4 [K11253]
- 122109298: histone H3-like [K11253]
- 122111234: histone H3-like centromeric protein CSE4 [K11253]
- 122111387: histone H3-like [K11253]
- 122111388: histone H3.1-like [K11253]
- 122111530: histone H3 [K11253]
- 122111556: histone H3 [K11253]
- 122111557: uncharacterized protein LOC122111557 [K11253]
- 122126781: histone H3.3A [K11253]
- 122097757: chromobox protein homolog 3-like [K11586]
- 122111738: chromobox protein homolog 3-like [K11586]
- Cbx3 (122112100): chromobox protein homolog 3 [K11586]
- 122112552: chromobox protein homolog 3-like [K11586]
- Rnf31 (122113390): E3 ubiquitin-protein ligase RNF31 isoform X1 [K11974; EC 2.3.2.31]
- Foxo4 (122120618): forkhead box protein O4 [K12358]
- 122120767: engulfment and cell motility protein 1 [K12366]
- 122120775: engulfment and cell motility protein 1 [K12366]
- 122120796: engulfment and cell motility protein 1 [K12366]
- 122120802: engulfment and cell motility protein 1 [K12366]
- Elmo1 (122120852): engulfment and cell motility protein 1 isoform X1 [K12366]
- Ccl5 (122119221): C-C motif chemokine 5 [K12499]
- Sting1 (122118148): stimulator of interferon genes protein [K12654]
- Myl7 (122128070): myosin regulatory light chain 2, atrial isoform [K12754]
- Myl9 (122120489): myosin regulatory light polypeptide 9 [K12755]
- Myl10 (122113837): myosin regulatory light chain 10 [K12756]
- 122104423: myosin regulatory light polypeptide 9 [K12757]
- Myl12b (122104424): myosin regulatory light chain 12B [K12757]
- Myl11 (122096264): myosin regulatory light chain 2, skeletal muscle isoform isoform X1 [K12758]
- Arhgef2 (122109311): Rho guanine nucleotide exchange factor 2 [K12791]
- Tab3 (122118593): TAK1-binding protein 3 [K12793]
- 122096240: apoptosis-associated speck-like protein containing a CARD [K12799]
- Nlrp3 (122098963): NACHT, LRR and PYD domains-containing protein 3 [K12800]
- Nlrc4 (122122551): NLR family CARD domain-containing protein 4 [K12805]
- Naip (122117360): baculoviral IAP repeat-containing protein 1 [K12807]
- U2af1l4 (122097503): splicing factor U2AF 35 kDa subunit [K12836]
- U2af1 (122114239): splicing factor U2AF 35 kDa subunit [K12836]
- Dock1 (122126811): dedicator of cytokinesis protein 1 [K13708]
- Sqstm1 (122115407): sequestosome-1 [K14381]
- Bnip3 (122101843): BCL2/adenovirus E1B 19 kDa protein-interacting protein 3 [K15464]
- Akt1s1 (122125705): proline-rich AKT1 substrate 1 [K16184]
- Rraga (122118973): Ras-related GTP-binding protein A/B [K16185]
- Rragb (122128313): Ras-related GTP-binding protein A/B [K16185]
- Rragd (122107790): Ras-related GTP-binding protein C/D [K16186]
- Rragc (122109045): Ras-related GTP-binding protein C/D [K16186]
- Septin3 (122123622): neuronal-specific septin-3 isoform X1 [K16938]
- Septin12 (122123691): septin-12 isoform X1 [K16938]
- Septin9 (122128369): septin-9 isoform X1 [K16938]
- Septin11 (122106638): septin-11 isoform X1 [K16939]
- Septin8 (122115411): septin-8 isoform X1 [K16939]
- Septin6 (122128202): septin-6 isoform X1 [K16939]
- Septin2 (122125101): septin-2 [K16942]
- Septin7 (122120772): septin-7 isoform X1 [K16944]
- Actr2 (122117437): actin-related protein 2 [K17260]
- Rock2 (122108760): rho-associated protein kinase 2 [K17388; EC 2.7.11.39]
- Cgas (122113960): cyclic GMP-AMP synthase [K17834; EC 2.7.7.86]
- Foxo6 (122109247): forkhead box protein O6 [K17847]
- Atg14 (122110021): beclin 1-associated autophagy-related key regulator [K17889]
- Atg16l1 (122107379): autophagy-related protein 16-1 [K17890]
- Wipi1 (122094925): WD repeat domain phosphoinositide-interacting protein 1 isoform X1 [K17908]
- Wipi2 (122113746): WD repeat domain phosphoinositide-interacting protein 2 isoform X1 [K17908]
- Tecpr1 (122113872): tectonin beta-propeller repeat-containing protein 1 [K17988]
- Prkce (122104544): protein kinase C epsilon type [K18050; EC 2.7.11.13]
- Prkcq (122113156): protein kinase C theta type [K18052; EC 2.7.11.13]
- Cyth1 (122096598): cytohesin-1 [K18441]
- Cyth3 (122113599): cytohesin-3 [K18441]
- Cyth4 (122119293): cytohesin-4 [K18441]
- Cyth2 (122125868): cytohesin-2 [K18441]
- Actr3b (122105979): actin-related protein 3B isoform X1 [K18584]
- Actr3 (122112319): actin-related protein 3 [K18584]
- Elmo2 (122120173): engulfment and cell motility protein 2 [K18985]
- Fnbp1l (122105906): formin-binding protein 1 [K20121]
- Fnbp1 (122108916): formin-binding protein 1 [K20121]
- Sharpin (122098856): shank-associated RH domain-interacting protein [K20894]
- Calcoco2 (122103037): calcium-binding and coiled-coil domain-containing protein 2 [K21348]
- Glmn (122106592): glomulin [K23345]
- 122117706: glomulin [K23345]
- Wasl (122121770): neural Wiskott-Aldrich syndrome protein [K23612]
- Tifa (122127152): TRAF-interacting protein with FHA domain-containing protein A [K23826]
- Tnip1 (122115401): TNFAIP3-interacting protein 1 [K23829]
